A KEGG organism pathway
Organism: Variovorax paradoxus B4 (Prokaryotes > Bacteria > Betaproteobacteria > Variovorax)
Projected from a reference pathway through KEGG orthologs, so not all of it need apply to this organism.

Reactions:
- Geranylgeranyl diphosphate => Prephytoene diphosphate. 2 Geranylgeranyl diphosphate <=> Diphosphate + Prephytoene diphosphate (R02065, EC 2.5.1.32). Catalysed by 15-cis-phytoene synthase: hpnD (VAPA_1c30520).
- Prephytoene diphosphate => 15-cis-Phytoene. Prephytoene diphosphate <=> Diphosphate + 15-cis-Phytoene (R04218, EC 2.5.1.32). Catalysed by 15-cis-phytoene synthase: hpnD.
- Prephytoene diphosphate => 15-cis-Phytoene. Prephytoene diphosphate <=> all-trans-Phytoene + Diphosphate (R07270, EC 2.5.1.32). Catalysed by 15-cis-phytoene synthase: hpnD.

Name of this pathway: Carotenoid biosynthesis - Variovorax paradoxus B4
KEGG pathway vpd00906
Class: Metabolism > Metabolism of terpenoids and polyketides
